Pathway: Cysteine and methionine metabolism - Roseicyclus marinus
KEGG pathway rmai00270
Organism: Roseicyclus marinus (Prokaryotes > Bacteria > Alphaproteobacteria > Roseicyclus)
Genes are placed on KEGG's reference pathway by orthology. The organism may not use every step.
Class: Metabolism > Amino acid metabolism

## Methionine biosynthesis, aspartate => homoserine => methionine (module M00017, complete in this genome)
1) L-Aspartate => 4-Phospho-L-aspartate. ATP + L-Aspartate <=> ADP + 4-Phospho-L-aspartate (R00480, EC 2.7.2.4). Catalysed by aspartate kinase: MACH21_06600.
2) 4-Phospho-L-aspartate => L-Aspartate 4-semialdehyde. L-Aspartate 4-semialdehyde + Orthophosphate + NADP+ <=> 4-Phospho-L-aspartate + NADPH + H+ (R02291, EC 1.2.1.11). Catalysed by aspartate-semialdehyde dehydrogenase: asd (MACH21_33870).
3) L-Aspartate 4-semialdehyde <=> L-Homoserine. L-Homoserine + NAD+ <=> L-Aspartate 4-semialdehyde + NADH + H+ (R01773, EC 1.1.1.3). Catalysed by homoserine dehydrogenase: MACH21_09480. Alternatively: L-Homoserine + NADP+ <=> L-Aspartate 4-semialdehyde + NADPH + H+ (R01775, EC 1.1.1.3). Catalysed by homoserine dehydrogenase: MACH21_09480.
4) L-Homoserine <=> O-Succinyl-L-homoserine. Succinyl-CoA + L-Homoserine <=> CoA + O-Succinyl-L-homoserine (R01777, EC 2.3.1.46). Catalysed by homoserine O-succinyltransferase/O-acetyltransferase: metA (MACH21_15800).
5) O-Succinyl-L-homoserine => L-Cystathionine. O-Succinyl-L-homoserine + L-Cysteine <=> L-Cystathionine + Succinate (R03260, EC 2.5.1.48). Catalysed by cystathionine gamma-synthase: MACH21_16070.
6) From the product of step 3: L-Homoserine => O-Phospho-L-homoserine. Reaction R01771. No gene is listed for this step.
7) O-Phospho-L-homoserine => L-Cystathionine. Reaction R13363. No gene is listed for this step.
8) L-Cystathionine => L-Homocysteine. L-Cystathionine + H2O <=> L-Homocysteine + Ammonia + Pyruvate (R01286, EC 4.4.1.13). Catalysed by cysteine-S-conjugate beta-lyase: patB (MACH21_30430).
9) L-Homocysteine => L-Methionine. 5-Methyltetrahydrofolate + L-Homocysteine <=> Tetrahydrofolate + L-Methionine (R00946, EC 2.1.1.13). Catalysed by 5-methyltetrahydrofolate--homocysteine methyltransferase: MACH21_14830, MACH21_17720. Alternatively: 5-Methyltetrahydropteroyltri-L-glutamate + L-Homocysteine <=> Tetrahydropteroyltri-L-glutamate + L-Methionine (R04405, EC 2.1.1.14). Catalysed by 5-methyltetrahydropteroyltriglutamate--homocysteine methyltransferase: MACH21_25480.

## Cysteine biosynthesis, serine => cysteine (module M00021, complete in this genome)
1) L-Serine <=> O-Acetyl-L-serine. L-Serine + Acetyl-CoA <=> O-Acetyl-L-serine + CoA (R00586, EC 2.3.1.30). Catalysed by serine O-acetyltransferase: cysE (MACH21_11850).
2) O-Acetyl-L-serine + Hydrogen sulfide => L-Cysteine. O-Acetyl-L-serine + Hydrogen sulfide <=> L-Cysteine + Acetate (R00897, EC 2.5.1.47). Catalysed by cysteine synthase: cysK (MACH21_14900).

## Methionine degradation (module M00035, partly present)
1) L-Methionine => S-Adenosyl-L-methionine. Orthophosphate + Diphosphate + S-Adenosyl-L-methionine <=> ATP + L-Methionine + H2O (R00177, EC 2.5.1.6). Catalysed by S-adenosylmethionine synthetase: metK (MACH21_28290).
2) S-Adenosyl-L-methionine => S-Adenosyl-L-homocysteine. Reaction R04858. No gene is listed for this step.
3) S-Adenosyl-L-homocysteine => L-Homocysteine. S-Adenosyl-L-homocysteine + H2O <=> Adenosine + L-Homocysteine (R00192, EC 3.13.2.1). Catalysed by adenosylhomocysteinase: ahcY (MACH21_00870).
4) L-Serine + L-Homocysteine => L-Cystathionine. Reaction R01290. No gene is listed for this step.

## Further reactions
- S-Adenosyl-L-methionine => S-Adenosylmethioninamine. S-Adenosyl-L-methionine + H+ <=> S-Adenosylmethioninamine + CO2 (R00178, EC 4.1.1.50). Catalysed by S-adenosylmethionine decarboxylase: MACH21_14360.
- S-Adenosylmethioninamine => 5'-Methylthioadenosine. S-Adenosylmethioninamine + Putrescine <=> 5'-Methylthioadenosine + Spermidine (R01920, EC 2.5.1.16). Catalysed by spermidine synthase: speE1 (MACH21_14350).
- 5'-Methylthioadenosine => S-Methyl-5-thio-D-ribose 1-phosphate. 5'-Methylthioadenosine + Orthophosphate <=> Adenine + S-Methyl-5-thio-D-ribose 1-phosphate (R01402, EC 2.4.2.28). Catalysed by 5'-methylthioadenosine phosphorylase: mtnP (MACH21_06530); purine-nucleoside/S-methyl-5'-thioadenosine phosphorylase / adenosine deaminase: MACH21_22710.
- S-Methyl-5-thio-D-ribose 1-phosphate <=> S-Methyl-5-thio-D-ribulose 1-phosphate (R04420, EC 5.3.1.23). Catalysed by methylthioribose-1-phosphate isomerase: mtnA (MACH21_03300).
- 4-Methylthio-2-oxobutanoic acid => L-Methionine. 4-Methylthio-2-oxobutanoic acid + L-Glutamate <=> L-Methionine + 2-Oxoglutarate (R07396, EC 2.6.1.57). Catalysed by aromatic-amino-acid transaminase: TyrB (MACH21_31220).
- Methanethiol => L-Methionine. O-Acetyl-L-homoserine + Methanethiol <=> L-Methionine + Acetate (R00651, EC 2.5.1.49). Catalysed by O-acetylhomoserine (thiol)-lyase: MACH21_20660.
- L-Homoserine => O-Acetyl-L-homoserine. Acetyl-CoA + L-Homoserine <=> CoA + O-Acetyl-L-homoserine (R01776, EC 2.3.1.31). Catalysed by homoserine O-succinyltransferase/O-acetyltransferase: metA.
- O-Acetyl-L-homoserine => L-Homocysteine. O-Acetyl-L-homoserine + Hydrogen sulfide <=> L-Homocysteine + Acetate (R01287, EC 2.5.1.49). Catalysed by O-acetylhomoserine (thiol)-lyase: MACH21_20660.
- O-Acetyl-L-homoserine => L-Homocysteine. O-Acetyl-L-homoserine + Thiosulfate + Thioredoxin + H+ <=> L-Homocysteine + Sulfite + Thioredoxin disulfide + Acetate (R02026). Catalysed by cystathionine gamma-synthase: MACH21_16070; O-acetylhomoserine (thiol)-lyase: MACH21_20660.
- O-Acetyl-L-homoserine => L-Cystathionine. O-Acetyl-L-homoserine + L-Cysteine <=> L-Cystathionine + Acetate (R03217, EC 2.5.1.48). Catalysed by cystathionine gamma-synthase: MACH21_16070.
- O-Succinyl-L-homoserine => 2-Oxobutanoate. O-Succinyl-L-homoserine + H2O <=> 2-Oxobutanoate + Succinate + Ammonia (R00999, EC 2.5.1.48). Catalysed by cystathionine gamma-synthase: MACH21_16070.
- 2-Oxobutanoate <=> (S)-2-Aminobutanoate. (S)-2-Aminobutanoate + 2-Oxoglutarate <=> 2-Oxobutanoate + L-Glutamate (R10991, EC 2.6.1.42). Catalysed by branched-chain amino acid aminotransferase: ilvE2 (MACH21_03420), ilvE1 (MACH21_33750).
- (S)-2-Aminobutanoate => gamma-L-Glutamyl-L-2-aminobutyrate. ATP + L-Glutamate + (S)-2-Aminobutanoate <=> ADP + Orthophosphate + gamma-L-Glutamyl-L-2-aminobutyrate (R10993, EC 6.3.2.2). Catalysed by glutamate---cysteine ligase: gshA (MACH21_02210).
- O-Succinyl-L-homoserine => L-Homocysteine. O-Succinyl-L-homoserine + Hydrogen sulfide <=> L-Homocysteine + Succinate (R01288, EC 2.5.1.48, 2.5.1.-). Catalysed by cystathionine gamma-synthase: MACH21_16070; O-succinylhomoserine sulfhydrylase: metZ (MACH21_20030).
- L-Cysteine <=> Pyruvate. L-Cysteine + H2O <=> Hydrogen sulfide + Pyruvate + Ammonia (R00782, EC 4.4.1.13). Catalysed by cysteine-S-conjugate beta-lyase: patB.
- 3-Sulfino-L-alanine => 3-Sulfinylpyruvate. 3-Sulfino-L-alanine + 2-Oxoglutarate <=> 3-Sulfinylpyruvate + L-Glutamate (R02619, EC 2.6.1.1). Catalysed by aspartate aminotransferase: aatA (MACH21_19850).
- Mercaptopyruvate => Pyruvate. Mercaptopyruvate + Thioredoxin <=> Hydrogen sulfide + Pyruvate + Thioredoxin disulfide (R03105, EC 2.8.1.2). Catalysed by thiosulfate/3-mercaptopyruvate sulfurtransferase: SseA (MACH21_31200).
- L-Cysteine <=> Mercaptopyruvate. L-Cysteine + 2-Oxoglutarate <=> Mercaptopyruvate + Glutamate (R00896, EC 2.6.1.1). Catalysed by aspartate aminotransferase: aatA.
- L-Cysteate <=> 3-Sulfopyruvate. L-Cysteate + 2-Oxoglutarate <=> 3-Sulfopyruvate + L-Glutamate (R02433, EC 2.6.1.1). Catalysed by aspartate aminotransferase: aatA.
- L-Cysteate => HSO3- + Pyruvate. L-Cysteate + H2O <=> Pyruvate + HSO3- + Ammonia (R07634, EC 4.4.1.25). Catalysed by L-cysteate sulfo-lyase: MACH21_21870.
- L-Cystine => Thiocysteine. L-Cystine + H2O <=> Pyruvate + Ammonia + Thiocysteine (R02408, EC 4.4.1.13). Catalysed by cysteine-S-conjugate beta-lyase: patB.
- L-Serine => Dehydroalanine. L-Serine <=> Dehydroalanine + H2O (R00590, EC 4.3.1.17). Catalysed by L-serine dehydratase: sda (MACH21_01580).
- O-Phospho-L-serine <=> 3-Phosphonooxypyruvate. O-Phospho-L-serine + 2-Oxoglutarate <=> 3-Phosphonooxypyruvate + L-Glutamate (R04173, EC 2.6.1.52). Catalysed by phosphoserine aminotransferase: serC (MACH21_32100).
- 3-Phosphonooxypyruvate <=> 3-Phospho-D-glycerate. 3-Phospho-D-glycerate + NAD+ <=> 3-Phosphonooxypyruvate + NADH + H+ (R01513, EC 1.1.1.95). Catalysed by D-3-phosphoglycerate dehydrogenase / 2-oxoglutarate reductase: serA (MACH21_27840), MACH21_32090.
- O-Phospho-L-serine => L-Cysteine. O-Phospho-L-serine + Hydrogen sulfide <=> L-Cysteine + Orthophosphate (R07274, EC 2.5.1.47). Catalysed by cysteine synthase: cysK.
- (2R)-3-Sulfolactate <=> 3-Sulfopyruvate. (2R)-3-Sulfolactate + NAD+ <=> 3-Sulfopyruvate + NADH + H+ (R07136, EC 1.1.1.37). Catalysed by malate dehydrogenase: mdh (MACH21_05250).
- D-Cysteate + H2O <=> Pyruvate + HSO3- + Ammonia (R13759). Catalysed by L-cysteate sulfo-lyase: MACH21_21870.

## Modules complete in this genome
- Cysteine biosynthesis, serine => cysteine (M00021)
- Methionine biosynthesis, aspartate => homoserine => methionine (M00017)
